iNP636 (nhungpham1707/Cutaneo_GEM): Fatty acid synthesis in cytosol
Organism: Cutaneotrichosporon curvatum
6 reactions and 5 genes.
The model file names no subsystems; reactions are grouped by the subsystem or pathway that their identifiers have in BiGG, VMH, KEGG or MetaCyc, so a group may be only a fragment of its pathway.

1. fatty acyl-ACP synthase (n-C8:0ACP),lumped reaction) in cytosol (R04959_lumped)
   acetyl-[acyl-carrier protein] + 3 carboxyacetyl-[acyl-carrier protein] + 6 NADPH + 9 H+ -> 3 CO2 + 6 NADP(+) + 3 H2O + 3 acyl-carrier protein + octanoyl-[acyl-carrier protein]  ([cytoplasm])
   Genes: g2870.t1 and g5734.t1 and g570.t1 and g5733.t1

2. fatty acyl-ACP synthase (n-C10:0ACP) in cytosol (R04960_R04534_R04535_R04962)
   carboxyacetyl-[acyl-carrier protein] + 2 NADPH + 2 H+ + octanoyl-[acyl-carrier protein] -> CO2 + 2 NADP(+) + H2O + acyl-carrier protein + decanoyl-[acyl-carrier protein]  ([cytoplasm])
   Genes: g2870.t1 and g5734.t1 and g570.t1 and g5733.t1

3. fatty acyl-ACP synthase (n-C12:0ACP) in cytosol (R04963_R04964_R04965_R04725)
   carboxyacetyl-[acyl-carrier protein] + 2 NADPH + 2 H+ + decanoyl-[acyl-carrier protein] -> CO2 + lauroyl-[acyl-carrier protein] + 2 NADP(+) + H2O + acyl-carrier protein  ([cytoplasm])
   Genes: g2870.t1 and g5734.t1 and g570.t1 and g5733.t1

4. fatty acyl-ACP synthase (n-C14:0ACP) in cytosol (R04726_R04566_R04568_R04967)
   carboxyacetyl-[acyl-carrier protein] + lauroyl-[acyl-carrier protein] + 2 NADPH + 2 H+ -> CO2 + myristoyl-[acyl-carrier protein] + 2 NADP(+) + H2O + acyl-carrier protein  ([cytoplasm])
   Genes: g2870.t1 and g5734.t1 and g570.t1 and g5733.t1

5. fatty acyl-ACP synthase (n-C16:0ACP) in cytosol (R04968_R04543_R04544_R04970)
   carboxyacetyl-[acyl-carrier protein] + myristoyl-[acyl-carrier protein] + 2 NADPH + 2 H+ -> CO2 + 2 NADP(+) + palmitoyl-[acyl-carrier protein] + H2O + acyl-carrier protein  ([cytoplasm])
   Genes: g2870.t1 and g5734.t1 and g570.t1 and g5733.t1

6. fatty acyl-CoA hydrolase (R01274_c0)
   palmitoyl-CoA + H2O -> CoA + palmitate  ([cytoplasm])
   Genes: g994.t1

Genes: g2870.t1, g5734.t1, g570.t1, g5733.t1, g994.t1